(S)-3-hydroxy-3-methylglutaryl-CoA degradation in Caulochytrium protostelioides

Class: Metabolic intermediate metabolism. Proteins placed by automatic annotation (unreviewed entries).

Sub-pathway: acetoacetate from (S)-3-hydroxy-3-methylglutaryl-CoA
Step 1 of 1: hydroxymethylglutaryl-CoA lyase (EC 4.1.3.4). Genes: CXG81DRAFT_29318 (A0A4P9XCV2)
  (3S)-3-hydroxy-3-methylglutaryl-CoA = acetoacetate + acetyl-CoA [RHEA:24404]
